Long-term depression - Mustela putorius furo (domestic ferret)
KEGG pathway mpuf04730
Organism: Mustela putorius furo (domestic ferret) (Eukaryotes > Animals > Mammals > Carnivora)
The steps and any description are KEGG's general ones. This genome's genes are matched to them by orthology.
Class: Organismal Systems > Nervous system

Cerebellar long-term depression (LTD), thought to be a molecular and cellular basis for cerebellar learning, is a process involving a decrease in the synaptic strength between parallel fiber (PF) and Purkinje cells (PCs) induced by the conjunctive activation of PFs and climbing fiber (CF). Multiple signal transduction pathways have been shown to be involved in this process. Activation of PFs terminating on spines in dendritic branchlets leads to glutamate release and activation of both AMPA and mGluRs. Activation of CFs, which make multiple synaptic contacts on proximal dendrites, also via AMPA receptors, opens voltage-gated calcium channels (VGCCs) and causes a generalized influx of calcium. These cellular signals, generated from two different synaptic origins, trigger a cascade of events culminating in a phosphorylation-dependent, long-term reduction in AMPA receptor sensitivity at the PF-PC synapse. This may take place either through receptor internalization and/or through receptor desensitization.

Interactions and regulation (reference wiring, genes placed by orthology)
- NOS1 is linked to GUCY1A2 group (GUCY1A2, GUCY1A1, GUCY1B1, 101674897 [GUCY1B]) and HRAS/KRAS/NRAS via Nitric oxide.
- HRAS/KRAS/NRAS activates BRAF/RAF1/ARAF.
- BRAF/RAF1/ARAF activates MAP2K1/MAP2K2.
- MAP2K1/MAP2K2 activates MAPK1/MAPK3.
- MAPK1/MAPK3 activates PLA2G4E group (PLA2G4E, PLA2G4D, PLA2G4F, PLA2G4A, 101694107 [PLA2G4]).
- PLA2G4E group is linked to PRKCA/PRKCB/PRKCG via Arachidonate.
- PRKCA/PRKCB/PRKCG is linked to CACNA1A via Calcium cation.
- CACNA1A is linked to Calcium cation via PRKCA/PRKCB/PRKCG.
- GUCY1A2 group is linked to PRKG1/PRKG2 via 3',5'-Cyclic GMP.
- PRKG1/PRKG2 activates PPP1R17.
- PPP1R17 inhibits PPP2R1B/PPP2R1A/PPP2CB.
- PPP2R1B/PPP2R1A/PPP2CB inhibits MAP2K1/MAP2K2, MAPK1/MAPK3 and PRKCA/PRKCB/PRKCG.
- GRID2 is linked to L-Glutamate (relation type not given).
- GRM1 is linked to L-Glutamate (relation type not given).
- GRM1 activates GNA12 group (GNA12, GNAO1, GNAZ, GNAI1, GNAI2, GNAI3, GNAS, GNA13, 106003427 [GNAS]) and GNAQ/GNA11.
- GNAQ/GNA11 activates PLCB2 group (PLCB2, PLCB1, PLCB4, PLCB3).
- PLCB2 group is linked to PRKCA/PRKCB/PRKCG via Diacylglycerol.
- PLCB2 group is linked to ITPR1/ITPR2/ITPR3 via D-myo-Inositol 1,4,5-trisphosphate.
- GNA12 group activates PLA2G4E group.
- GRIA1/GRIA2/GRIA3 is linked to L-Glutamate (relation type not given).
- GRIA1/GRIA2/GRIA3 activates LYN.
- LYN activates PRKCA/PRKCB/PRKCG.
- RYR1 is linked to Calcium cation and CACNA1A via PRKCA/PRKCB/PRKCG.
- CRH activates CRHR1.
- CRHR1 activates GNA12 group.
- IGF1 activates IGF1R.
- IGF1R activates GNA12 group.

Genes
- PRKCA (101679339): protein kinase C alpha type isoform X1 [K02677; EC 2.7.11.13]
- HRAS (101681355): GTPase HRas isoform X1 [K02833]
- PPP2R1B (101686724): serine/threonine-protein phosphatase 2A 65 kDa regulatory subunit A beta isoform isoform X1 [K03456]
- PPP2R1A (101691050): serine/threonine-protein phosphatase 2A 65 kDa regulatory subunit A alpha isoform isoform X2 [K03456]
- CACNA1A (101674676): voltage-dependent P/Q-type calcium channel subunit alpha-1A [K04344]
- GNA12 (101677577): guanine nucleotide-binding protein subunit alpha-12 [K04346]
- BRAF (101671970): serine/threonine-protein kinase B-raf isoform X1 [K04365; EC 2.7.11.1]
- RAF1 (101690482): RAF proto-oncogene serine/threonine-protein kinase isoform X1 [K04366; EC 2.7.11.1]
- MAP2K1 (101680975): dual specificity mitogen-activated protein kinase kinase 1 isoform X1 [K04368; EC 2.7.12.2]
- MAP2K2 (101678743): dual specificity mitogen-activated protein kinase kinase 2 [K04369; EC 2.7.12.2]
- MAPK1 (101671073): mitogen-activated protein kinase 1 [K04371; EC 2.7.11.24]
- MAPK3 (101679748): mitogen-activated protein kinase 3 [K04371; EC 2.7.11.24]
- PPP2CB (101671650): serine/threonine-protein phosphatase 2A catalytic subunit beta isoform [K04382; EC 3.1.3.16]
- GNAO1 (101677157): guanine nucleotide-binding protein G(o) subunit alpha isoform X1 [K04534]
- GNAZ (101676942): guanine nucleotide-binding protein G(z) subunit alpha [K04535]
- CRHR1 (101681992): corticotropin releasing hormone receptor 1 [K04578]
- GRM1 (101686929): metabotropic glutamate receptor 1 isoform X1 [K04603]
- GNAI1 (101674354): guanine nucleotide-binding protein G(i) subunit alpha-1 isoform X1 [K04630]
- GNAI2 (101687914): guanine nucleotide-binding protein G(i) subunit alpha-2 [K04630]
- GNAI3 (101691741): guanine nucleotide-binding protein G(k) subunit alpha [K04630]
- GNAS (101694142): guanine nucleotide-binding protein G(s) subunit alpha [K04632]
- 106003427: guanine nucleotide-binding protein G(s) subunit alpha [K04632]
- GNAQ (101674115): guanine nucleotide-binding protein G(q) subunit alpha isoform X1 [K04634]
- GNA11 (101681131): guanine nucleotide-binding protein subunit alpha-11 [K04635]
- GNA13 (101676878): guanine nucleotide-binding protein subunit alpha-13 [K04639]
- ITPR1 (101677799): inositol 1,4,5-trisphosphate receptor type 1 isoform X1 [K04958]
- ITPR2 (101684131): inositol 1,4,5-trisphosphate receptor type 2 [K04959]
- ITPR3 (101688102): inositol 1,4,5-trisphosphate receptor type 3 [K04960]
- RYR1 (101672983): ryanodine receptor 1 [K04961]
- IGF1R (101681935): insulin-like growth factor 1 receptor [K05087; EC 2.7.10.1]
- GRIA1 (101691708): glutamate receptor 1 isoform X1 [K05197]
- GRIA2 (101694457): glutamate receptor 2 isoform X5 [K05198]
- GRIA3 (101674543): glutamate receptor 3 isoform X1 [K05199]
- GRID2 (101686856): glutamate receptor delta-2 subunit [K05207]
- CRH (101691115): corticotropin-releasing hormone [K05256]
- IGF1 (101680922): insulin-like growth factor I isoform X1 [K05459]
- LYN (101680128): tyrosine-protein kinase Lyn isoform X1 [K05854; EC 2.7.10.2]
- PLCB2 (101673753): 1-phosphatidylinositol 4,5-bisphosphate phosphodiesterase beta-2 isoform X1 [K05858; EC 3.1.4.11]
- PLCB1 (101678347): 1-phosphatidylinositol 4,5-bisphosphate phosphodiesterase beta-1 isoform X2 [K05858; EC 3.1.4.11]
- PLCB4 (101679345): 1-phosphatidylinositol 4,5-bisphosphate phosphodiesterase beta-4 isoform X1 [K05858; EC 3.1.4.11]
- PLCB3 (101687768): 1-phosphatidylinositol 4,5-bisphosphate phosphodiesterase beta-3 [K05858; EC 3.1.4.11]
- PRKG1 (101687177): cGMP-dependent protein kinase 1 isoform X1 [K07376; EC 2.7.11.12]
- KRAS (101681333): GTPase KRas isoform X3 [K07827]
- NRAS (101683038): GTPase NRas [K07828]
- PPP1R17 (101689536): protein phosphatase 1 regulatory subunit 17 [K08067]
- ARAF (101687799): serine/threonine-protein kinase A-Raf isoform X1 [K08845; EC 2.7.11.1]
- GUCY1A2 (101670675): guanylate cyclase soluble subunit alpha-2 [K12318; EC 4.6.1.2]
- GUCY1A1 (101690428): guanylate cyclase soluble subunit alpha-3 [K12318; EC 4.6.1.2]
- 101674897: guanylate cyclase soluble subunit beta-2-like [K12319; EC 4.6.1.2]
- GUCY1B1 (101691853): guanylate cyclase soluble subunit beta-1 isoform X1 [K12319; EC 4.6.1.2]
- NOS1 (101692439): nitric oxide synthase, brain isoform X1 [K13240; EC 1.14.13.39]
- PLA2G4E (101671103): cytosolic phospholipase A2 epsilon isoform X1 [K16342; EC 3.1.1.4]
- PLA2G4D (101672795): cytosolic phospholipase A2 delta isoform X1 [K16342; EC 3.1.1.4]
- PLA2G4F (101673065): cytosolic phospholipase A2 zeta [K16342; EC 3.1.1.4]
- PLA2G4A (101688390): cytosolic phospholipase A2 isoform X1 [K16342; EC 3.1.1.4]
- 101694107: cytosolic phospholipase A2 beta isoform X1 [K16342; EC 3.1.1.4]
- PRKG2 (101673181): cGMP-dependent protein kinase 2 isoform X1 [K19477; EC 2.7.11.12]
- PRKCB (101680372): protein kinase C beta type isoform X1 [K19662; EC 2.7.11.13]
- PRKCG (101671536): protein kinase C gamma type [K19663; EC 2.7.11.13]
